Organism: Enterococcus canis. Proteins placed by automatic annotation (unreviewed entries).

Member: mannonate dehydratase (EC 4.2.1.8). Genes: uxuA (RU97_GL002479, A0A1L8RD32)
  D-mannonate = 2-dehydro-3-deoxy-D-gluconate + H2O [RHEA:20097]

Pathway: pentose and glucuronate interconversion (carbohydrate metabolism) in Enterococcus canis.
